Path2Models BMID000000141339: Tryptophan metabolism
Organism: Anolis carolinensis
39 reactions and 38 genes.
The model assigns no subsystems; reactions are grouped by the KEGG pathway of their KEGG reaction, so a group may be only a fragment of its pathway. Arrows are two-way because the pipeline did not curate directions.

- H2O + crotonoyl-CoA(4-) <=> (S)-3-hydroxybutanoyl-CoA(4-) in the intracellular. (S)-3-Hydroxybutanoyl-CoA hydro-lyase (EC 4.2.1.-, 4.2.1.116, 4.2.1.17, 4.2.1.55), encoded by hadha or ehhadh.
- H(+) + NADH(2-) + acetoacetyl-CoA(4-) <=> (S)-3-hydroxybutanoyl-CoA(4-) + NAD(+) in the intracellular. (S)-3-Hydroxybutanoyl-CoA:NAD+ oxidoreductase (EC 1.1.1.157, 1.1.1.211, 1.1.1.35), encoded by hadh or ehhadh.
- CoA + 2-oxoadipate(2-) + NAD(+) <=> NADH(2-) + CO(2) + glutaryl-CoA(5-) in the intracellular. 2-oxoadipate dehydrogenase complex (EC 1.2.1.52, 1.2.4.2, 1.8.1.4, 2.3.1.61), encoded by ogdh or ogdhl.
- CO(2) + crotonoyl-CoA(4-) + a reduced electron-transfer flavoprotein <=> Electron-transferring flavoprotein + glutaryl-CoA(5-) in the intracellular. Glutaryl-CoA:(acceptor) 2,3-oxidoreductase (decarboxylating) (EC 1.3.8.6, 1.3.99.7), encoded by gcdh.
- H(+) + 5-hydroxy-L-kynurenine <=> CO(2) + 5-hydroxykynurenamine in the intracellular. 5-Hydroxykynurenamine decarboxy-lyase (EC 4.1.1.28), encoded by ddc.
- H2O + 5-hydroxykynurenamine + dioxygen <=> NH4(+) + H2O + hydrogen peroxide + quinoline-4,6-diol in the intracellular. 5-Hydroxykynurenamine:oxygen oxidoreductase(deaminating)(flavin-containing) (EC 1.4.3.4), encoded by maoa or LOC100564380.
- H2O + dioxygen + L-tryptophan zwitterion <=> NH4(+) + hydrogen peroxide + 3-(indol-3-yl)pyruvate in the intracellular. L-Tryptophan:oxygen oxidoreductase (deaminating) (EC 1.4.3.2), encoded by LOC100563852 or LOC100566795.
- 2-oxoglutarate + L-tryptophan zwitterion <=> 3-(indol-3-yl)pyruvate + L-glutamate in the intracellular. L-Tryptophan:2-oxoglutarate aminotransferase (EC 2.6.1.27), encoded by LOC100563852 or LOC100566795.
- 2-oxoglutarate + 3-hydroxy-L-kynurenine zwitterion <=> 4-(2-amino-3-hydroxyphenyl)-2,4-dioxobutanoate + L-glutamate in the intracellular. 3-Hydroxy-L-kynurenine:2-oxoglutarate aminotransferase (EC 2.6.1.7), encoded by LOC100551617 or kyat3.
- 2-oxoglutarate + L-kynurenine zwitterion <=> 4-(2-aminophenyl)-2,4-dioxobutanoate + L-glutamate in the intracellular. L-Kynurenine:2-oxoglutarate aminotransferase (EC 2.6.1.7), encoded by LOC100551617 or kyat3.
- pyruvate + L-tryptophan zwitterion <=> 3-(indol-3-yl)pyruvate + L-alanine zwitterion in the intracellular. RXN-10139.c (EC 2.6.1.-, 2.6.1.99), encoded by LOC100563852 or LOC100566795.
- H(+) + N-formylanthranilate + L-alanine zwitterion <=> N-formyl-L-kynurenine zwitterion + H2O in the intracellular. Formylkynurenine hydrolase (EC 3.7.1.3), encoded by kynu.
- dioxygen + L-tryptophan zwitterion <=> N-formyl-L-kynurenine zwitterion in the intracellular. L-tryptophan:oxygen 2,3-oxidoreductase (decyclizing) (EC 1.13.11.11, 1.13.11.52), encoded by LOC100560005 or tdo2.
- H(+) + L-kynurenine zwitterion + formate <=> N-formyl-L-kynurenine zwitterion + H2O in the intracellular. N-Formyl-L-kynurenine amidohydrolase (EC 3.5.1.9), encoded by afmid.
- H2O + L-kynurenine zwitterion <=> H(+) + anthranilate + L-alanine zwitterion in the intracellular. L-Kynurenine hydrolase (EC 3.7.1.3), encoded by kynu.
- H2O + 3-hydroxy-L-kynurenine zwitterion <=> H(+) + L-alanine zwitterion + 3-hydroxyanthranilate in the intracellular. 3-Hydroxy-L-kynurenine hydrolase (EC 3.7.1.3), encoded by kynu.
- 2 H(+) + 2 hydrogen peroxide + 2 superoxide + Cinnavalininate <=> 2 3-hydroxyanthranilate + 4 dioxygen in the intracellular. R02670 (EC 1.11.1.21, 1.11.1.6), encoded by cat.
- H(+) + cis,cis-2-amino-3-(3-oxoprop-1-enyl)but-2-enedioate <=> 3-hydroxyanthranilate + dioxygen in the intracellular. 3-Hydroxyanthranilate:oxygen 3,4-oxidoreductase (decyclizing) (EC 1.13.11.6), encoded by haao.
- melatonin + dioxygen <=> N1-acetyl-N2-formyl-5-methoxykynuramine in the intracellular. melatonin:oxygen 2,3-dioxygenase (indole-decyclizing) (EC 1.13.11.42, 1.13.11.52), encoded by LOC100560005.
- H2O + an oxidized flavoprotein + 6-hydroxymelatonin <=> melatonin + a reduced flavoprotein + dioxygen in the intracellular. substrate,reduced-flaboprotein:oxygen oxidoreductase (RH-hydroxylating or -epoxidizing) (EC 1.14.14.1), encoded by LOC100561291 or LOC100566907 or LOC100567684.
- H(+) + melatonin + S-adenosyl-L-homocysteine <=> S-adenosyl-L-methionine + N-acetylserotonin in the intracellular. S-Adenosyl-L-homocysteine:N-acetylserotonin O-methyltransferase (EC 2.1.1.4), encoded by asmt.
- H(+) + CoA + N-acetylserotonin <=> acetyl-CoA(4-) + serotonin in the intracellular. Acetyl-CoA:aralkylamine N-acetyltransferase (EC 2.3.1.5, 2.3.1.87), encoded by aanat.
- CoA + acetoacetyl-CoA(4-) <=> 2 acetyl-CoA(4-) in the intracellular. Acetyl-CoA:acetyl-CoA C-acetyltransferase (EC 2.3.1.16, 2.3.1.9), encoded by acat1 or acat2.
- Formyl-5-hydroxykynurenamine <=> serotonin + dioxygen in the intracellular. 5-hydroxytryptamine:oxygen 2,3-dioxygenase (indole-decyclizing) (EC 1.13.11.42, 1.13.11.52), encoded by LOC100560005.
- dioxygen + 5-hydroxy-L-tryptophan zwitterion <=> 5-hydroxy-N-formylkynurenine in the intracellular. 5-hydroxy-L-tryptophan:oxygen 2,3-dioxygenase (indole-decyclizing) (EC 1.13.11.42, 1.13.11.52), encoded by LOC100560005.
- H2O + 5-hydroxy-N-formylkynurenine <=> H(+) + 5-hydroxy-L-kynurenine + formate in the intracellular. Aryl-formylamine amidohydrolase (EC 3.5.1.9), encoded by afmid.
- H2O + N-formylanthranilate <=> H(+) + anthranilate + formate in the intracellular. N-Formylanthranilate amidohydrolase (EC 3.5.1.9), encoded by afmid.
- H2O + NADP(+) + 3-hydroxy-L-kynurenine zwitterion <=> H(+) + L-kynurenine zwitterion + dioxygen + NADPH in the intracellular. L-Kynurenine,NADPH:oxygen oxidoreductase (3-hydroxylating) (EC 1.14.13.9), encoded by kmo.
- 5,6,7,8-tetrahydrobiopterin + dioxygen + L-tryptophan zwitterion <=> H2O + D-erythro-7,8-dihydrobiopterin + 5-hydroxy-L-tryptophan zwitterion in the intracellular. L-Tryptophan,tetrahydrobiopterin:oxygen oxidoreductase (5-hydroxylating) (EC 1.14.16.4), encoded by tph1 or tph2.
- H(+) + 5-hydroxy-L-tryptophan zwitterion <=> CO(2) + serotonin in the intracellular. 5-Hydroxy-L-tryptophan decarboxy-lyase (EC 4.1.1.28), encoded by ddc.
- 2 H(+) + cis,cis-2-amino-3-(3-oxoprop-1-enyl)but-2-enedioate <=> CO(2) + 2-aminomuconic 6-semialdehyde in the intracellular. 2-Amino-3-carboxymuconate semialdehyde carboxy-lyase (EC 4.1.1.45), encoded by acmsd.
- H(+) + L-tryptophan zwitterion <=> CO(2) + tryptaminium in the intracellular. L-Tryptophan decarboxy-lyase (EC 4.1.1.28), encoded by ddc.
- H(+) + H2O + dioxygen + tryptaminium <=> H(+) + NH4(+) + hydrogen peroxide + indole-3-acetaldehyde in the intracellular. Tryptamine:oxygen oxidoreductase(deaminating) (EC 1.4.3.21, 1.4.3.22, 1.4.3.4), encoded by maoa or LOC100564380.
- H2O + indole-3-acetaldehyde + NAD(+) <=> 2 H(+) + NADH(2-) + indole-3-acetate in the intracellular. Indole-3-acetaldehyde:NAD+ oxidoreductase (EC 1.2.1.3), encoded by aldh9a1 or aldh2 or aldh7a1 or LOC100562914.
- 2 H(+) + NADH(2-) + (5-hydroxyindol-3-yl)acetate <=> (5-hydroxyindol-3-yl)acetaldehyde + H2O + NAD(+) in the intracellular. 5-Hydroxyindoleacetaldehyde:NAD+ oxidoreductase (EC 1.2.1.3), encoded by aldh9a1 or aldh2 or aldh7a1 or LOC100562914 or LOC100565091 or LOC100565481 or LOC100565681 or LOC100565879.
- H(+) + H2O + serotonin + dioxygen <=> H(+) + (5-hydroxyindol-3-yl)acetaldehyde + NH4(+) + hydrogen peroxide in the intracellular. 5-Hydroxytryptamine:oxygen oxidoreductase(deaminating)(flavin-containing) (EC 1.4.3.21, 1.4.3.22, 1.4.3.4), encoded by maoa or LOC100564380.
- H(+) + (5-hydroxyindol-3-yl)acetate + hydrogen peroxide <=> (5-hydroxyindol-3-yl)acetaldehyde + H2O + dioxygen in the intracellular. 5-hydroxyindoleacetaldehyde:oxygen oxidoreductase (EC 1.2.3.1), encoded by LOC100565091 or LOC100565481 or LOC100565681 or LOC100565879 or aldh9a1 or aldh2 or aldh7a1 or LOC100562914.
- dioxygen + 3-Hydroxykynurenamine <=> NH4(+) + hydrogen peroxide + quinoline-4,8-diol in the intracellular. 3-Hydroxykynurenamine:oxygen oxidoreductase(deaminating)(flavin-containing) (EC 1.4.3.4), encoded by maoa or LOC100564380.
- H(+) + S-adenosyl-L-homocysteine + 5-Methoxyindoleacetate <=> S-adenosyl-L-methionine + (5-hydroxyindol-3-yl)acetate in the intracellular. S-Adenosyl-L-methionine:N-acetylserotonin O-methyltransferase (EC 2.1.1.4), encoded by asmt.